Protoporphyrin-IX biosynthesis in Salmo salar

Class: Porphyrin-containing compound metabolism. Proteins placed by automatic annotation (unreviewed entries).

Sub-pathway: 5-aminolevulinate from glycine
Step 1 of 1: 5-aminolevulinate synthase (EC 2.3.1.37). Genes: HEM1 (B5X2H2), HEM0 (C0H9B1), LOC106566237 (A0A1S3LF74), LOC106566749 (A0A1S3LI09), alas2 (A0A1S3MEA3), LOC106583798 (A0A1S3P8B8)
  succinyl-CoA + glycine + H(+) = 5-aminolevulinate + CO2 + CoA [RHEA:12921]

Sub-pathway: coproporphyrinogen-III from 5-aminolevulinate
Step 1 of 4: porphobilinogen synthase (EC 4.2.1.24). Genes: HEM2 (B5X889), LOC106563307 (A0A1S3L040)
  2 5-aminolevulinate = porphobilinogen + 2 H2O + H(+) [RHEA:24064]
Step 2 of 4: hydroxymethylbilane synthase (EC 2.5.1.61). Genes: HEM3 (B5X0S3)
  4 porphobilinogen + H2O = hydroxymethylbilane + 4 NH4(+) [RHEA:13185]
Step 3 of 4: uroporphyrinogen-III synthase (EC 4.2.1.75). Genes: HEM4 (B5X5R6)
  hydroxymethylbilane = uroporphyrinogen III + H2O [RHEA:18965]
Step 4 of 4: uroporphyrinogen decarboxylase (EC 4.1.1.37). Genes: DCUP (B5X376), LOC106569255 (A0A1S3LYL2)
  uroporphyrinogen III + 4 H(+) = coproporphyrinogen III + 4 CO2 [RHEA:19865]
  uroporphyrinogen I + 4 H(+) = coproporphyrinogen I + 4 CO2 [RHEA:31239]

Sub-pathway: protoporphyrinogen-IX from coproporphyrinogen-III (O2 route)
Step 1 of 1: coproporphyrinogen oxidase (EC 1.3.3.3). Genes: HEM6 (B5X1V7)
  coproporphyrinogen III + O2 + 2 H(+) = protoporphyrinogen IX + 2 CO2 + 2 H2O [RHEA:18257]

Sub-pathway: protoporphyrin-IX from protoporphyrinogen-IX
Step 1 of 1: protoporphyrinogen oxidase (EC 1.3.3.4). Genes: PPOX (C0HBP2), LOC106605668 (A0A1S3RXQ2)
  protoporphyrinogen IX + 3 O2 = protoporphyrin IX + 3 H2O2 [RHEA:25576]

Not placed at a step:
Other members. Genes: alad (A0A1S2X2I4), hem4 (A0A1S2X2X6), dcup (A0A1S2X4U0), ppox (A0A1S2X6Y6), LOC106566749 (A0A1S3LI06), alas2 (A0A1S3MEB6), cpox (A0A1S3MPA6), LOC106583798 (A0A1S3P8F5), hmbsa (A0A1S3RG92), hmbsb (A0A1S3SXR2), LOC106613521 (A0A1S3T425)
